Chlorocyclohexane and chlorobenzene degradation - Cupriavidus oxalaticus
KEGG pathway cox00361
Organism: Cupriavidus oxalaticus (Prokaryotes > Bacteria > Betaproteobacteria > Cupriavidus)
The steps and any description are KEGG's general ones. This genome's genes are matched to them by orthology.
Class: Metabolism > Xenobiotics biodegradation and metabolism

## Benzene degradation, benzene => catechol (module M00548, complete in this genome)
Step 1: Benzene => Phenol. Benzene + Oxygen + NADH + H+ <=> Phenol + NAD+ + H2O (R10042, EC 1.14.13.244). Catalysed by phenol/toluene 2-monooxygenase (NADH) P3/A3: E0W60_07745; phenol/toluene 2-monooxygenase (NADH) P1/A1: E0W60_07735; phenol/toluene 2-monooxygenase (NADH) P2/A2: E0W60_07740; phenol/toluene 2-monooxygenase (NADH) P4/A4: E0W60_07750; phenol/toluene 2-monooxygenase (NADH) P5/A5: E0W60_07755; phenol/toluene 2-monooxygenase (NADH) P0/A0: E0W60_07730.
Step 2: Phenol => Catechol. Phenol + Oxygen + NADH + H+ <=> Catechol + NAD+ + H2O (R10043, EC 1.14.13.244). Catalysed by phenol/toluene 2-monooxygenase (NADH) P3/A3: E0W60_07745; phenol/toluene 2-monooxygenase (NADH) P1/A1: E0W60_07735; phenol/toluene 2-monooxygenase (NADH) P2/A2: E0W60_07740; phenol/toluene 2-monooxygenase (NADH) P4/A4: E0W60_07750; phenol/toluene 2-monooxygenase (NADH) P5/A5: E0W60_07755; phenol/toluene 2-monooxygenase (NADH) P0/A0: E0W60_07730.

## Further reactions
Chloranil => Tetrachlorohydroquinone. Tetrachlorohydroquinone + NAD+ <=> Chloranil + NADH + H+ (R11585, EC 1.1.1.404). Catalysed by tetrachlorobenzoquinone reductase: E0W60_08555, E0W60_20470.
2-Chloromaleylacetate => 2-Maleylacetate. 2-Chloromaleylacetate + NADH <=> 2-Maleylacetate + NAD+ + Cl- (R05355, EC 1.3.1.32). Catalysed by maleylacetate reductase: E0W60_34870, E0W60_34975, E0W60_35110, E0W60_36905, E0W60_36565, E0W60_29375, E0W60_36465, E0W60_32285.
Benzene-1,2,4-triol => 2-Maleylacetate. Benzene-1,2,4-triol + Oxygen <=> 2-Maleylacetate (R03891, EC 1.13.11.37). Catalysed by hydroxyquinol 1,2-dioxygenase: E0W60_02735, E0W60_29385.
2,5-Dichlorohydroquinone => 5-Chloro-2-hydroxy-p-benzoquinone. 2,5-Dichlorohydroquinone + FADH2 + Oxygen <=> 5-Chloro-2-hydroxy-p-benzoquinone + FAD + H2O + Cl- (R05446, EC 1.14.14.-). Catalysed by flavin reductase: E0W60_29400.
3,4,6-Trichlorocatechol => 2,3,5-Trichloro-cis,cis-muconate. 3,4,6-Trichlorocatechol + Oxygen <=> 2,3,5-Trichloro-cis,cis-muconate (R06833, EC 1.13.11.-). Catalysed by chlorocatechol 1,2-dioxygenase: E0W60_36440, E0W60_36575.
2,5-Dichloro-carboxymethylenebut-2-en-4-olide => 2,5-Dichloro-4-oxohex-2-enedioate. 2,5-Dichloro-carboxymethylenebut-2-en-4-olide + H2O <=> 2,5-Dichloro-4-oxohex-2-enedioate (R06835, EC 3.1.1.45). Catalysed by carboxymethylenebutenolidase: E0W60_06915, E0W60_26605, E0W60_36910, E0W60_30205, E0W60_36460, E0W60_36570, E0W60_22950.
2,5-Dichloro-4-oxohex-2-enedioate => 2-Chloro-3-oxoadipate. 2,5-Dichloro-4-oxohex-2-enedioate + 2 NADH + 2 H+ <=> 2-Chloro-3-oxoadipate + Hydrochloric acid + 2 NAD+ (R06848, EC 1.3.1.32). Catalysed by maleylacetate reductase: E0W60_34870, E0W60_34975, E0W60_35110, E0W60_36905, E0W60_36565, E0W60_29375, E0W60_36465, E0W60_32285.
Chloroacetic acid => Glycolate. Chloroacetic acid + H2O <=> Glycolate + Hydrochloric acid (R05287, EC 3.8.1.2, 3.8.1.3). Catalysed by 2-haloacid dehalogenase: E0W60_20590, E0W60_33305, E0W60_33440, E0W60_33500; haloacetate dehalogenase: E0W60_11575, E0W60_11925.
3,6-Dichlorocatechol => 2,5-Dichloro-cis,cis-muconate. 3,6-Dichlorocatechol + Oxygen <=> 2,5-Dichloro-cis,cis-muconate (R05409, EC 1.13.11.-). Catalysed by chlorocatechol 1,2-dioxygenase: E0W60_36440, E0W60_36575.
cis-2-Chloro-4-carboxymethylenebut-2-en-1,4-olide => 2-Chloromaleylacetate. cis-2-Chloro-4-carboxymethylenebut-2-en-1,4-olide + H2O <=> 2-Chloromaleylacetate (R05511, EC 3.1.1.45). Catalysed by carboxymethylenebutenolidase: E0W60_06915, E0W60_26605, E0W60_36910, E0W60_30205, E0W60_36460, E0W60_36570, E0W60_22950.
3-Chlorocatechol => 2-Chloro-cis,cis-muconate. 3-Chlorocatechol + Oxygen <=> 2-Chloro-cis,cis-muconate (R06839, EC 1.13.11.-). Catalysed by chlorocatechol 1,2-dioxygenase: E0W60_36440, E0W60_36575.
trans-4-Carboxymethylenebut-2-en-4-olide => 2-Maleylacetate. trans-4-Carboxymethylenebut-2-en-4-olide + H2O <=> 2-Maleylacetate (R06838, EC 3.1.1.45). Catalysed by carboxymethylenebutenolidase: E0W60_06915, E0W60_26605, E0W60_36910, E0W60_30205, E0W60_36460, E0W60_36570, E0W60_22950.
2,4,5-Trichlorophenol => 2,5-Dichloro-p-benzoquinone. 2,4,5-Trichlorophenol + FADH2 + Oxygen <=> 2,5-Dichloro-p-benzoquinone + FAD + H2O + Cl- (R05447, EC 1.14.14.-). Catalysed by flavin reductase: E0W60_29400.
2,4-Dichlorophenoxyacetate => 2,4-Dichlorophenol. 2,4-Dichlorophenoxyacetate + 2-Oxoglutarate + Oxygen <=> 2,4-Dichlorophenol + Glyoxylate + Succinate + CO2 (R05419, EC 1.14.11.-). Catalysed by 2,4-dichlorophenoxyacetate dioxygenase: E0W60_36505, E0W60_36550.
2,4-Dichlorophenol => 3,5-Dichlorocatechol. 2,4-Dichlorophenol + Oxygen + NADPH + H+ <=> 3,5-Dichlorocatechol + NADP+ + H2O (R03997, EC 1.14.13.20). Catalysed by 2,4-dichlorophenol 6-monooxygenase: E0W60_36900, E0W60_36470, E0W60_36560.
3,5-Dichlorocatechol => 2,4-Dichloro-cis,cis-muconate. 3,5-Dichlorocatechol + Oxygen <=> 2,4-Dichloro-cis,cis-muconate (R05407, EC 1.13.11.-). Catalysed by chlorocatechol 1,2-dioxygenase: E0W60_36440, E0W60_36575.
2,4,6-Trichlorophenol => 2,6-Dichloro-p-benzoquinone. 2,4,6-Trichlorophenol + FADH2 + Oxygen <=> 2,6-Dichloro-p-benzoquinone + FAD + H2O + Cl- (R05449, EC 1.14.14.173). Catalysed by flavin reductase: E0W60_29400; 3,5,6-trichloropyridin-2-ol/2,4,6-trichlorophenol monooxygenase: tcpA (E0W60_29395).
4-Chlorophenoxyacetate => 4-Chlorophenol. 4-Chlorophenoxyacetate + 2-Oxoglutarate + Oxygen <=> 4-Chlorophenol + Glyoxylate + Succinate + CO2 (R05493, EC 1.14.11.-). Catalysed by 2,4-dichlorophenoxyacetate dioxygenase: E0W60_36505, E0W60_36550.
4-Chlorophenol => 4-Chlorocatechol. 4-Chlorophenol + Oxygen + NADPH + H+ <=> 4-Chlorocatechol + NADP+ + H2O (R05441, EC 1.14.13.20). Catalysed by 2,4-dichlorophenol 6-monooxygenase: E0W60_36900, E0W60_36470, E0W60_36560.
4-Chlorocatechol => 3-Chloro-cis,cis-muconate. 4-Chlorocatechol + Oxygen <=> 3-Chloro-cis,cis-muconate (R04258, EC 1.13.11.1). Catalysed by catechol 1,2-dioxygenase: catA (E0W60_32255), E0W60_19730.
cis-4-Carboxymethylenebut-2-en-4-olide => 2-Maleylacetate. cis-4-Carboxymethylenebut-2-en-4-olide + H2O <=> 2-Maleylacetate (R03893, EC 3.1.1.45). Catalysed by carboxymethylenebutenolidase: E0W60_06915, E0W60_26605, E0W60_36910, E0W60_30205, E0W60_36460, E0W60_36570, E0W60_22950.
3-Chloro-cis,cis-muconate => Protoanemonin. 3-Chloro-cis,cis-muconate <=> Protoanemonin + Hydrochloric acid + CO2 (R05390, EC 5.5.1.1). Catalysed by muconate cycloisomerase: E0W60_20510, E0W60_36915, E0W60_36580.
Protoanemonin => cis-Acetylacrylate. Protoanemonin + H2O <=> cis-Acetylacrylate (R05510, EC 3.1.1.45). Catalysed by carboxymethylenebutenolidase: E0W60_06915, E0W60_26605, E0W60_36910, E0W60_30205, E0W60_36460, E0W60_36570, E0W60_22950.
4-Chlorocatechol => 5-Chloro-2-hydroxymuconic semialdehyde. 4-Chlorocatechol + Oxygen <=> 5-Chloro-2-hydroxymuconic semialdehyde (R05406, EC 1.13.11.2). Catalysed by catechol 2,3-dioxygenase: E0W60_07765.
Tetrachlorocatechol => Tetrachloro-cis,cis-muconate. Tetrachlorocatechol + Oxygen <=> Tetrachloro-cis,cis-muconate (R09134, EC 1.13.11.1). Catalysed by catechol 1,2-dioxygenase: catA, E0W60_19730.
2,3,5-Trichlorodienelactone => 2,3,5-Trichloromaleylacetate. 2,3,5-Trichlorodienelactone + H2O <=> 2,3,5-Trichloromaleylacetate (R09136, EC 3.1.1.45). Catalysed by carboxymethylenebutenolidase: E0W60_06915, E0W60_26605, E0W60_36910, E0W60_30205, E0W60_36460, E0W60_36570, E0W60_22950.
2,3,5-Trichloromaleylacetate => 2,4-Dichloro-3-oxoadipate. 2,3,5-Trichloromaleylacetate + 2 NADH + 2 H+ <=> 2,4-Dichloro-3-oxoadipate + 2 NAD+ + Hydrochloric acid (R09137, EC 1.3.1.32). Catalysed by maleylacetate reductase: E0W60_34870, E0W60_34975, E0W60_35110, E0W60_36905, E0W60_36565, E0W60_29375, E0W60_36465, E0W60_32285.
2,3,5-Trichloromaleylacetate => 2,4-Dichloro-3-oxoadipate. 2,3,5-Trichloromaleylacetate + 2 NADPH + 2 H+ <=> 2,4-Dichloro-3-oxoadipate + 2 NADP+ + Hydrochloric acid (R09138, EC 1.3.1.32). Catalysed by maleylacetate reductase: E0W60_34870, E0W60_34975, E0W60_35110, E0W60_36905, E0W60_36565, E0W60_29375, E0W60_36465, E0W60_32285.

## Modules complete in this genome
Benzene degradation, benzene => catechol (M00548)
